2881271.3 (emmamglass/ProbioticsAndWomensHealth): Reactions with no subsystem
Organism: Faecalibacterium longum CLA-AA-H243
104 reactions and 124 genes.
Identifiers like mcab:HXZ27_18455 are KEGG genes, often of other species, which seem to stand in for this genome's matching genes.

reaction | equation | compartment | EC | gene rule | PMID
rxn03094_c: Glycodeoxycholate amidohydrolase | Glycodeoxycholate + H2O ⇌ Deoxycholate + Glycine | cytosol | 3.5.1.24 | mcab:HXZ27_18455 | -
protein_rxn: Protein biosynthesis | 0.5 L-Alanine + 0.25 L-Arginine + 0.5 L-Asparagine + 0.5 L-Aspartate + 0.05 L-Cysteine + 0.25 L-Glutamine + 0.5 L-Glutamate + 0.5 Glycine + 0.05 L-Histidine + 0.5 L-Isoleucine + 0.5 L-Leucine + 0.5 L-Lysine + 0.25 L-Methionine + 0.5 L-Phenylalanine + 0.25 L-Proline + 0.5 L-Serine + 0.5 L-Threonine + 0.05 L-Tryptophan + 0.25 L-Tyrosine + 0.5 L-Valine + H2O + 20 ATP → Protein biosynthesis + 20 ADP + 20 Phosphate | cytosol | - | - | -
biomass_GmPos: Biomass Reaction | 0.4 Protein biosynthesis + 0.15 RNA transcription + 0.05 DNA replication + 0.05 Lipid + 0.2 Cell Wall polymer + 0.2 Cofactor Pool + 20 H2O + 20 ATP → Biomass + 20 ADP + 20 Phosphate | cytosol | - | - | -
rxn03095_c: Taurodeoxycholate amidohydrolase | Taurodeoxycholate + H2O ⇌ Taurine + Deoxycholate | cytosol | 3.5.1.24 | mcab:HXZ27_18455 | -
rxn26310_c: Pled | 2 GTP ⇌ cdiGMP + 2 PPi + 2 H+ | cytosol | 2.7.7.65 | mym:A176_005457 or mtw:CQW49_04380 or dao:Desac_1272 or ade:Adeh_0571 or slac:SKTS_23530 or rbe:RBE_0973 or caby:Cabys_1654 or cpaf:C6V80_04745 or ccro:CMC5_062170 or tjr:TherJR_1765 or gtl:EP073_00665 or drm:Dred_1554 or ssyi:EKG83_31635 or hebr:AEBR_0662 or afw:Anae109_2257 or ddf:DEFDS_0225 or gba:J421_2715 or des:DSOUD_1807 or ppsc:EHS13_20670 | -
rxn26073_c: Phosphodiesterase (Misleading) | H2O + cdiGMP ⇌ 5'-Phosphoguanylyl(3'->5')guanosine + H+ | cytosol | 3.1.4.52 | kre:GWK63_13785 or kna:B0W47_00985 | -
rxn32810_c: 3'(2'),5'-BISPHOSPHATE-NUCLEOTIDASE-RXN | Adenosine 3-5-bisphosphate + H2O → Phosphate + AMP | cytosol | 3.1.3.7 | fpr:FP2_30300 or dal:Dalk_2742 or dku:Desku_2375 | -
rxn16520_c: UDP-N-acetyl-D-glucosamine:protein-O-beta-N-acetyl-D-glucosaminyl transferase | [Protein]-L-serine + UDP-N-acetylglucosamine ⇌ [Protein]-3-O-(N-acetyl-D-glucosaminyl)-L-serine + UDP | cytosol | 2.4.1.255 | palc:A0T30_11260 or bhz:ACR54_02708 | -
rxn14132_c: [enzyme]-S-sulfanylcysteine:tRNA-uridine sulfurtransferase(ATP-hydrolysing) | tRNA uridine + C15812 + ATP ⇌ tRNA containing s2U + C15811 + PPi + AMP | cytosol | 2.8.1.4 | fpa:FPR_21580 or fpr:FP2_24430 or rxy:Rxyl_1354 | -
rxn01684_c: Purine-Nucleoside:Phosphate Ribosyltransferase | Purine + Ribose 1-phosphate → Nebularine + Phosphate | cytosol | 2.4.2.1 | fpr:FP2_03890 or apv:Apar_0977 or fpr:FP2_09830 | -
rxn33497_c: Fructokinase | ATP + D-Fructose ⇌ D-fructose-6-phosphate + ADP + H+ | cytosol | 2.7.1.1, 2.7.1.4 | fpr:FP2_08640 or fpr:FP2_24710 | -
rxn02875_c: N-Acetylmuramoyl-Ala amidohydrolase | N-Acetylmuramoyl-Ala + H2O ⇌ N-Acetyl-D-muramoate + L-Alanine | cytosol | 3.5.1.28 | lbo:LBWT_17840 or bcq:BCQ_2919 or asm:MOUSESFB_0218 or roc:HF520_02550 or fpra:CG447_01210 or hli:HLI_21600 or tpz:Tph_c02620 or len:LEP3755_00030 or bcy:Bcer98_3768 or cpo:COPRO5265_1143 or bmyc:DJ92_2285 or bcl:ABC2815 or plan:A1s21148_07380 or kzo:NCTC404_02059 or cbol:CGC65_22710 | -
rxn08458_c: Fadh2:Nad+ Oxidoreductase | NADH + FAD + H+ ⇌ NAD + FADH2 | cytosol | 1.5.1.37 | psil:PMA3_18105 | -
rxn08521_c: Reduced-Riboflavin:Nad+ Oxidoreductase | NADH + 2 H+ + Riboflavin ⇌ Reduced riboflavin + NAD | cytosol | 1.5.1.30, 1.5.1.41 | psil:PMA3_18105 | -
rxn32425_c: Cyanoglycoside glucohydrolase | Cyanoglycoside + H2O ⇌ Cyanohydrin + D-Glucose | cytosol | 3.2.1.21 | rob:CK5_16390 or fpr:FP2_13750 or rgn:RGna_06115 or noa:BKM31_32915 or now:GBF35_11770 or mfol:DXT68_14260 or fpr:FP2_13740 | -
rxn29965_c: B-Galactosidase | Galactose + D-Glucose → LACT + H2O | cytosol | 3.2.1.108, 3.2.1.23 | fpr:FP2_25090 or fpra:CG447_13855 or fpr:FP2_10480 or lrs:PX52LOC_03356 or tth:TT_P0220 | -
rxn33241_c: O3-Acetyl-L-serine acetate-lyase (adding hydrogen sulfide) | H2S2O3 + O-Acetyl-L-serine + trdrd ⇌ Acetate + Sulfite + H+ + L-Cysteine + trdox | cytosol | 2.5.1.47, 2.5.1.49 | fsu:Fisuc_1091 or fpr:FP2_22970 or fpr:FP2_24380 or fpr:FP2_30400 or fpra:CG447_12025 or pfla:Pflav_073950 | -
rxn00265_c: Citrate Oxaloacetate-Lyase (Forming Acetate From The Pro-S Carboxymethyl Group Of Citrate) | Citrate ⇌ Acetate + Oxaloacetate | cytosol | 4.1.3.6 | fpr:FP2_25370 or fpr:FP2_25360 or fpr:FP2_25350 | -
rxn06694_c: Acetate:citrate-(pro-3S)-lyase(thiol-form) ligase (AMP-forming) | Citrate (pro-3S)-lyase (thiol form) + ATP + Acetate ⇌ Citrate (pro-3S)-lyase (acetyl form) + PPi + AMP + H+ | cytosol | 6.2.1.22 | fpr:FP2_21230 | -
rxn31408_c: Hydrogen Sulfide Nadp Oxidoreductase | 3 H2O + NADP + H2S ⇌ NADPH + 5 H+ + Sulfite | cytosol | - | - | -
rxn02030_c: Acetaldehyde oxime hydro-lyase | Aldoxime ⇌ R-CN + H2O | cytosol | 4.99.1.5 | noh:G5V57_16060 | -
rxn35454_c: (FeFe)-hydrogenase | 2 H+ + 2 Reducedferredoxin ⇌ 2 Oxidizedferredoxin + H2 | cytosol | 1.12.7.2, 1.12.99.- | nth:Nther_0884 | -
rxn31452_c: Zeta Carotene Hydrogen Donor Oxygen Oxidoreductase | Neurosporene + H2 → zeta-Carotene | cytosol | - | cnk:EG343_20535 | -
rxn12776_c: Phenylacetyl-CoA oxygenase/reductase | O2 + Phenylacetyl-CoA + H2 ⇌ 1,2-Dihydroxy-1,2-dihydrophenylacetyl-CoA | cytosol | - | - | -
rxn12772_c: 1,2-Dihydroxy-1,2-dihydrophenylacetyl-CoA Hydratase/Isomerase/Ketothiolase complex | 1,2-Dihydroxy-1,2-dihydrophenylacetyl-CoA + 2 H2O + CoA ⇌ Acetyl-CoA + H+ + (3S)-3-Hydroxyadipyl-CoA + H2 | cytosol | - | - | -
rxn34705_c: Acetyl-Coa Carboxylase (Biotin-Dependent) | Carboxybiotin-carboxyl-carrier protein + Acetyl-CoA ⇌ Malonyl-CoA + Holo-[carboxylase] | cytosol | 6.4.1.2 | fpr:FP2_20880 or fpr:FP2_20870 | -
rxn10029_c: B-Ketoacyl Synthetase (Octadecanoate) | 16 NADPH + Acetyl-CoA + 23 H+ + 8 Malonyl-CoA → 7 H2O + 16 NADP + 9 CoA + 8 CO2 + ocdca | cytosol | - | - | -
rxn09128_c: Phospholipase A1 (phosphatidate, n-C18:0) (periplasm) | 1,2-dioctadecanoyl-sn-glycerol 3-phosphate + H2O ⇌ ocdca + 2-octadecanoyl-sn-glycerol 3-phosphate + H+ | cytosol | 3.1.1.32 | - | -
rxn08822_c: Lysophospholipase L2 (2-acylglycerophosphotidate, n-C18:0) | H2O + 2-octadecanoyl-sn-glycerol 3-phosphate ⇌ 2 H+ + Glycerol-3-phosphate + ocdca | cytosol | 3.1.1.5 | - | -
rxn08820_c: Lysophospholipase L2 (2-acylglycerophosphotidate, n-C16:0) | 2-hexadecanoyl-sn-glycerol 3-phosphate + H2O ⇌ 2 H+ + Glycerol-3-phosphate + Palmitate | cytosol | 3.1.1.5 | - | -
rxn09111_c: Phosphatidylglycerol synthase (n-C16:0) | Glycerol-3-phosphate + CDP-1,2-dihexadecanoylglycerol ⇌ CMP + Phosphatidylglycerophosphate dihexadecanoyl | cytosol | 2.7.8.5 | - | -
lipid_rxn: Lipid composition | 0.005 Phosphatidylglycerophosphate ditetradecanoyl + 0.005 Phosphatidylglycerophosphate dihexadecanoyl + 0.005 Diglucosyl-1,2 dimyristoylglycerol + 0.005 Monoglucosyl-1,2 dimyristoylglycerol + 0.005 Phosphatidylglycerol dioctadecanoyl + 0.005 Diglucosyl-1,2 dipalmitoylglycerol + 0.005 Monoglucosyl-1,2 dipalmitoylglycerol → Lipid | cytosol | - | - | -
rxn09109_c: Phosphatidylglycerol synthase (n-C14:0) | Glycerol-3-phosphate + CDP-1,2-ditetradecanoylglycerol ⇌ CMP + Phosphatidylglycerophosphate ditetradecanoyl | cytosol | 2.7.8.5 | - | -
rxn08547_c: glycerol-3-phosphate acyltransferase (C14:0) | Glycerol-3-phosphate + Myristoyl-ACP ⇌ ACP + 1-tetradecanoyl-sn-glycerol 3-phosphate | cytosol | 2.3.1.15 | - | -
rxn08084_c: 1-tetradecanoyl-sn-glycerol 3-phosphate O-acyltransferase (n-C14:0) | 1-tetradecanoyl-sn-glycerol 3-phosphate + H+ + Myristoyl-ACP ⇌ 1,2-ditetradecanoyl-sn-glycerol 3-phosphate + ACP | cytosol | 2.3.1.51 | - | -
rxn08295_c: diacylglycerol kinase (n-C14:0) | 1,2-Diacyl-sn-glycerol ditetradecanoyl + ATP ⇌ 1,2-ditetradecanoyl-sn-glycerol 3-phosphate + ADP | cytosol | 2.7.1.107 | - | -
rxn08200_c: CDP-Diacylglycerol pyrophostatase (n-C14:0) | CDP-1,2-ditetradecanoylglycerol + H2O ⇌ CMP + H+ + 1,2-ditetradecanoyl-sn-glycerol 3-phosphate | cytosol | 3.6.1.26 | - | -
rxn09126_c: Phospholipase A1 (phosphatidate, n-C16:0) (periplasm) | 1,2-dihexadecanoyl-sn-glycerol 3-phosphate + H2O ⇌ H+ + Palmitate + 2-hexadecanoyl-sn-glycerol 3-phosphate | cytosol | 3.1.1.32 | - | -
rxn05291_c: B-Ketoacyl Synthetase (Palmitate, N-C16:0) | 14 NADPH + Acetyl-CoA + 20 H+ + 7 Malonyl-CoA → 6 H2O + 14 NADP + 8 CoA + 7 CO2 + Palmitate | cytosol | - | - | -
rxn15875_c: acetyl-CoA:phosphinothricin N-acetyltransferase | L-2-Amino-4-(hydroxymethylphosphinyl)butanoate + Acetyl-CoA ⇌ N-Acetylphinothricin + CoA + H+ | cytosol | 2.3.1.183 | svc:STVA_27230 or ag:CAA35093 | -
cofactor_rxn: Cofactor Pool | 0.005 BIOT + 0.005 PAN + 0.005 Pyridoxol + 0.005 Folate + 0.005 Nicotinamide + 0.005 ABEE + 0.005 Riboflavin + 0.005 Thiamin + 0.005 Co2+ + 0.005 Mn2+ + 0.005 Mg + 0.005 Na+ + 0.005 Ca2+ + 0.005 Fe2+ + 0.005 K+ + 0.005 Cl- + 0.005 Acetyl-CoA + 0.0005 CoA + 0.0005 FAD + 0.005 NAD + 0.005 NADH + 0.005 NADP + 0.005 NADPH + 0.005 ATP + 0.005 ADP + 0.5 Phosphate + 0.005 PPi + 0.005 GTP + 0.005 GDP → Cofactor Pool | cytosol | - | - | -
rxn10580_c: nitrogenase | 32 H2O + 32 ATP + N2 + 8 ferredoxin (reduced) 2[4Fe-4S] ⇌ 32 ADP + 32 Phosphate + 2 NH3 + 22 H+ + H2 + 8 ferredoxin (oxidized) 2[4Fe-4S] | cytosol | - | - | -
rxn41598_c | 12 Reduced-ferredoxins + 40 H2O + 40 ATP + N2 ⇌ 12 Oxidized-ferredoxins + 40 ADP + 40 Phosphate + 2 NH3 + 26 H+ + 3 H2 | cytosol | 1.18.6.2 | - | -
rxn10562_c: indolepyruvate ferredoxin oxidoreductase (phenylpyvurate) | 2 ferredoxin (oxidized) 2[4Fe-4S] + CoA + Phenylpyruvate ⇌ 2 ferredoxin (reduced) 2[4Fe-4S] + CO2 + H+ + Phenylacetyl-CoA | cytosol | - | - | -
rxn10585_c: 2-oxoglutarate synthase (reversible) | CoA + 2-Oxoglutarate + 2 ferredoxin (oxidized) 2[4Fe-4S] ⇌ CO2 + H+ + Succinyl-CoA + 2 ferredoxin (reduced) 2[4Fe-4S] | cytosol | - | - | -
rxn06522_c: Monocarboxylic acid amide amidohydrolase | Monocarboxylic acid amide + H2O ⇌ Carboxylic acid + NH3 | cytosol | 3.5.1.4 | lagg:B0E33_10030 | -
rxn13994_c: AMP,sulfite:(acceptor) oxidoreductase | AMP + 2 Cytochrome c3+ + Selenite ⇌ Adenylylselenate + 2 Cytochrome c2+ | cytosol | 1.8.99.2 | pcl:Pcal_1429 | -
rxn03372_c: ATP:adenylylsulfate 3'-phosphotransferase | ATP + Adenylylselenate ⇌ 3'-Phosphoadenylylselenate + ADP + H+ | cytosol | 2.7.1.25 | tmo:TMO_0687 or cace:CACET_c13400 or rva:Rvan_2159 or bja:bll1475 or asz:ASN_3690 or pmob:HG718_01310 or rpe:RPE_1761 | -
rxn06485_c: tRNA-guanine:queuine tRNA-ribosyltransferase | Base Q + tRNA guanine ⇌ tRNA queuine + Guanine | cytosol | 2.4.2.29 | fpr:FP2_07890 or dex:HWD60_19000 | -
rxn15880_c: ATP:N-acetyl-D-hexosamine 1-phosphotransferase | N-Acetyl-D-hexosamine + ATP ⇌ 2-acetamido-2-deoxy-1-O-phosphonato-alpha-D-glucopyranose + ADP + H+ | cytosol | 2.7.1.162 | bbrc:B7019_1755 | -
rxn15882_c: ATP:N-acetyl-D-glucosamine 1-phosphotransferase | ATP + N-Acetyl-beta-D-glucosamine ⇌ ADP + H+ + 2-acetamido-2-deoxy-1-O-phosphonato-alpha-D-glucopyranose | cytosol | 2.7.1.162 | sgn:SGRA_0649 | -
rxn06429_c: NADH:(quinone-acceptor) oxidoreductase | Vitamin K + NADH + H+ ⇌ Reduced Vitamin K + NAD | cytosol | 1.6.5.2 | bbp:BBPR_1114 | -
rxn16485_c: UDP-glucose:ditrans,octacis-undecaprenyl-phosphate glucose phosphotransferase | (2Z,6Z,10Z,14Z,18Z,22Z,26Z,30Z,34E,38E)-3,7,11,15,19,23,27,31,35,39,43-undecamethyltetratetraconta-2,6,10,14,18,22,26,30,34,38,42-undecaen-1-yl phosphate + UDP-glucose ⇌ alpha-D-Glucopyranosyl-diphospho-ditrans,octacis-undecaprenol + UMP | cytosol | 2.7.8.31 | hrr:HZS55_05840 or hni:W911_04430 | -
rxn32605_c: dTDPglucose 4-epimerase | dTDPglucose ⇌ dTDP-galactose | cytosol | 5.1.3.2 | fpr:FP2_19840 | -
rxn06741_c: Udp-N-Acetyl-D-Galactosamine:D-Glucuronyl-N-Acetyl-1,3-Beta-D-Galactosaminylproteoglycan Beta-1,4-N-Acetylgalactosaminyltransferase | D-Glucuronyl-N-acetyl-1,3-beta-D-galactosaminylproteoglycan + UDP-N-acetyl-D-galactosamine ⇌ N-Acetyl-beta-D-galactosaminyl-1,4-beta-D-glucuronyl-N-acetyl-1,3- beta-D-galactosaminylproteoglycan + UDP | cytosol | 2.4.1.175 | ag:BAC00523 | -
rxn31228_c: Alpha-Amylase, Amy3, Putative / 1,4-Alpha-D-Glucan Glucanohydrolase, Putative | Starch ⇌ Dextrin | cytosol | 3.2.1.1 | badl:BADO_1639 | -
rxn28381_c: Histidinol dehydrogenase | H2O + 2 NAD + L-Histidinol ⇌ 2 NADH + 3 H+ + L-Histidine | cytosol | 1.1.1.23 | bcv:Bcav_2396 or fpa:FPR_17560 | -
rxn03282_c: rxn03282 | 5beta-Cholestane-3alpha,7alpha,26-triol + NAD ⇌ 3alpha,7alpha-Dihydroxy-5beta-cholestan-26-al + NADH + H+ | cytosol | 1.1.1.1 | rle:pRL100135 | -
rxn34626_c: (S)-2-Acetolactate pyruvate-lyase (carboxylating) | 2-Hydroxyethyl-ThPP + Pyruvate ⇌ (2S)-2-hydroxy-2-methyl-3-oxobutanoate + TPP | cytosol | 2.2.1.6 | fpr:FP2_31050 or fpr:FP2_25730 or fpr:FP2_25740 | -
rxn31792_c: (S)-2-Aceto-2-hydroxybutanoate pyruvate-lyase (carboxylating) | 2-Oxobutyrate + 2-Hydroxyethyl-ThPP ⇌ 2-Aceto-2-hydroxybutanoate + TPP | cytosol | 2.2.1.6 | fpr:FP2_31050 or fpr:FP2_25730 or fpr:FP2_25740 | -
rxn33391_c: 2-Acetolactate pyruvate-lyase (carboxylating) | Pyruvate + 2-Hydroxyethyl-ThPP ⇌ TPP + ALCTT | cytosol | 2.2.1.6 | fpr:FP2_31050 or fpr:FP2_25730 or fpr:FP2_25740 | -
rxn35518_c: Aconitate Hydratase, Glyoxysome | Citrate ⇌ Isocitrate | cytosol | 4.2.1.3 | tep:TepRe1_2277 | -
rxn31394_c: Udp Glucose Nad 6 Oxidoreductase | H2O + NAD + UDP-glucose → NADH + 4 H+ + UDPglucuronate | cytosol | - | fpr:FP2_02540 or llr:llh_0455 | -
rxn07241_c: Alpha-D-Glucuronate:N-Acetyl-Beta-D-Galactosaminyl-(1->4)-Beta-D-Glucuronosyl-Proteoglycan 3-Beta-Glucuronosyltransferase | N-Acetyl-beta-D-galactosaminyl-(1->4)-beta-D- glucuronosylproteoglycan + UDPglucuronate ⇌ beta-D-Glucuronosyl-(1->3)-N-acetyl-beta-D-galactosaminyl-(1->4)- beta-D-glucuronosylproteoglycan + UDP | cytosol | 2.4.1.226 | ag:BAC00523 | -
rxn16221_c: CTP:tRNA cytidylyltransferase | tRNA with a 3' cytidine + CTP ⇌ tRNA with a 3' CC + PPi + H+ | cytosol | 2.7.7.72 | tav:G4V39_00700 or fpr:FP2_24420 or dak:DaAHT2_2074 or jpo:G7058_11125 | -
rxn16223_c: ATP:tRNA adenylyltransferase | tRNA with a 3' CC + ATP ⇌ tRNA with a 3' CCA end + PPi + H+ | cytosol | 2.7.7.72 | tav:G4V39_00700 or fpr:FP2_24420 or dak:DaAHT2_2074 or jpo:G7058_11125 | -
rxn16581_c: GDP-mannose:D-Glc-beta-(1->4)-Glc-alpha-1-diphospho-ditrans,octacis-undecaprenol 3-alpha-mannosyltransferase | D-Glc-beta-(1->4)-Glc-alpha-1-diphospho-ditrans,octacis-undecaprenol + GDP-mannose ⇌ D-Man-alpha-(1->3)-D-Glc-beta-(1->4)-D-Glc-alpha-1-diphospho-ditrans,octacis-undecaprenol + GDP | cytosol | 2.4.1.252 | sjp:SJA_C2-01960 | -
rxn30541_c: 3-Methyl-2-Oxobutanoate:Lipoamide Oxidoreductase(Decarboxylating And Acceptor-2-Methylpropanoylating) | Lipoamide + H+ + 3-Methyl-2-oxobutanoate → S-(2-Methylpropionyl)-dihydrolipoamide + CO2 | cytosol | 1.2.4.4 | sta:STHERM_c19760 | -
rxn31250_c: 2-oxoisovalerate dehydrogenase, putative / 3-methyl-2-oxobutanoate dehydrogenase, putative / branched-chain alpha-keto acid dehydrogenase E1 alpha subunit, putative | 2-Oxo-3-methylvalerate + H+ + Lipoamide ⇌ S-(2-Methylbutanoyl)-dihydrolipoamide + CO2 | cytosol | 1.2.4.4 | sta:STHERM_c19760 | -
rxn03264_c: Atp:L-Selenomethione S-Adenosyltransferase | H2O + ATP + Selenomethionine ⇌ Se-Adenosylselenomethionine + Phosphate + PPi + H+ | cytosol | 2.5.1.6 | fpr:FP2_30640 | -
rxn34191_c: Acylphosphatase | H2O + 1,3-Bisphospho-D-glycerate → Phosphate + H+ + 3-Phosphoglycerate | cytosol | 3.6.1.7 | bhan:CGC63_14720 | -
rxn15078_c: 6-Phospho-Beta-D-Glucosyl-(1->4)-D-Glucose 6-Phosphoglucohydrolase | cellobiose 6-phoshate + H2O ⇌ beta-D-Glucose + beta-D-Glucose 6-phosphate | cytosol | 3.2.1.86 | tae:TepiRe1_0055 or bthv:CQJ30_15700 or fpra:CG447_12320 | -
rxn03374_c: Selenocystathionine Lysteine-lyase (deaminating) | Selenocystathionine + H2O ⇌ NH3 + 2-Oxobutyrate + Selenocysteine | cytosol | 4.4.1.1 | agv:OJF2_11670 | -
rxn11663_c: 4-(phosphonooxy)threonine:NAD oxidoreductase | NAD + 4-(Phosphonooxy)-threonine → NADH + CO2 + 3-Amino-2-oxopropyl phosphate | cytosol | 1.1.1.262 | rhj:HZY79_12550 or dol:Dole_0633 | -
rxn16582_c: GDP-mannose:GlcA-beta-(1->2)-D-Man-alpha-(1->3)-D-Glc-beta-(1->4)-D-Glc-alpha-1-diphospho-ditrans,octacis-undecaprenol 4-beta-mannosyltransferase | D-GlcA-beta-(1->2)-D-Man-alpha-(1->3)-D-Glc-beta-(1->4)-D-Glc-alpha-1-diphospho-ditrans,octacis-undecaprenol + GDP-mannose ⇌ D-Man-beta-(1,4)- GlcA-beta-(1,2)-D-Man-alpha-(1,3)-D-Glc-beta-(1,4)-Glc-alpha-1-diphosphoundecaprenol + GDP | cytosol | 2.4.1.251 | hao:PCC7418_2790 | -
rxn21936_c: Os03g0599800 protein | UDP-L-arabinofuranose ⇌ UDP-L-arabinose | cytosol | 5.4.99.30 | fpr:FP2_16040 | -
rxn35670_c: Utp-Monosaccharide-1-Phosphate Uridylyltransferase | UTP + N-Acetyl-D-glucosamine1-phosphate ⇌ UDP-N-acetyl-D-mannosamine + PPi | cytosol | 2.7.7.64 | - | -
dna_rxn: DNA replication | dATP + 0.5 dCTP + TTP + 0.5 dGTP + 4 ATP + H2O → DNA replication + 4 ADP + 4 Phosphate + PPi | cytosol | - | - | -
rna_rxn: RNA transcription | 0.5 CTP + 0.5 UTP + 2 ATP + 0.5 GTP + H2O → RNA transcription + 2 ADP + 2 Phosphate + PPi | cytosol | - | - | -
rxn13659_c: acyl-CoA dehydrogenase (isovaleryl-CoA) | NAD + Isovaleryl-CoA ⇌ NADH + H+ + Dimethylacryloyl-CoA | cytosol | 1.3.99.10 | - | -
rxn11036_c: rxn11036 | Dimethylacryloyl-CoA + H2O + ATP + CO2 → 3-Methylglutaconyl-CoA + ADP + Phosphate + 2 H+ | cytosol | - | - | -
rxn13893_c: protoporphyrinogen oxidase anaerobic | ProtoporphyrinogenIX ⇌ 6 H+ + Protoporphyrin | cytosol | - | - | -
rxn09180_c: protoporphyrinogen oxidase (anaerobic) | 3 Fumarate + ProtoporphyrinogenIX ⇌ 3 Succinate + Protoporphyrin | cytosol | 1.3.3.4 | - | -
rxn28460_c: Protoporphyrinogen oxidase | 3 O2 + 6 H+ + ProtoporphyrinogenIX ⇌ 6 H2O + Protoporphyrin | cytosol | 1.3.3.4 | - | -
rxn18920_c: 4-Aminobenzoate Hydroxylase | ABEE + NADH-P-OR-NOP + O2 + 2 H+ ⇌ p-Aminophenol + NAD(P)+ + H2O + CO2 | cytosol | 1.14.13.27 | - | -
rxn20769_c: Nitric Oxide,Nad(P)H:Oxygen Oxidoreductase | 2 O2 + 2 NO + NADH-P-OR-NOP ⇌ 2 Nitrate + H+ + NAD(P)+ | cytosol | 1.14.12.17 | - | -
rxn16597_c: Nitrite:Nitrite Oxidoreductase | 3 Nitrite ⇌ H2O + H+ + Nitrate + 2 NO | cytosol | 1.7.6.1 | - | -
rxn40643_c | 3 Reduced-flavodoxins + 4 O2 + 2 L-Arginine + 4 H+ ⇌ 3 Oxidized-flavodoxins + 4 H2O + 2 Citrulline + 2 NO | cytosol | 1.14.14.47 | - | -
peptidoglycan_rxn: Peptidoglycan synthesis | Undecaprenyl-diphospho-N-acetylmuramoyl-(N-acetylglucosamine)-L-alanyl-gamma-D-glutamyl-L-lysyl-D-alanyl-D-alanine + Undecaprenyl-diphospho-N-acetylmuramoyl--N-acetylglucosamine-L-ala-D-glu-meso-2-6-diaminopimeloyl-D-ala-D-ala + 4 ATP + H2O → generic peptidoglycan (mass) + Bactoprenyl diphosphate + 0.5 D-Alanine + 4 ADP + 4 Phosphate | cytosol | - | - | -
GmPos_cellwall: Gram positive cell wall biosynthesis | 0.05 Teichoic acid + 1.5 generic peptidoglycan (mass) → Cell Wall polymer | cytosol | - | - | -
rxn10280_c: palmitoyl-UDP-glucosyltransferase (monoglucosyl) | 1,2-Diacyl-sn-glycerol dihexadecanoyl + UDP-glucose ⇌ UDP + Monoglucosyl-1,2 dipalmitoylglycerol | cytosol | - | - | -
rxn10271_c: palmitoyl-UDP-glucosyltransferase (diglucosyl) | Monoglucosyl-1,2 dipalmitoylglycerol + UDP-glucose ⇌ Diglucosyl-1,2 dipalmitoylglycerol + UDP | cytosol | - | - | -
rxn34879_c: diacylglycerol kinase (n-C16:0) | ATP + 1,2-Diacyl-sn-glycerol dihexadecanoyl ⇌ ADP + 1,2-dihexadecanoyl-sn-glycerol 3-phosphate | cytosol | 2.7.1.107 | - | -
rxn08202_c: CDP-Diacylglycerol pyrophostatase (n-C16:0) | CDP-1,2-dihexadecanoylglycerol + H2O ⇌ CMP + H+ + 1,2-dihexadecanoyl-sn-glycerol 3-phosphate | cytosol | 3.6.1.26 | - | -
rxn18910_c: Sodium Pump | H2O [extracellular] + ATP [cytosol] + 2 K+ [extracellular] + 3 Na+ [extracellular] ⇌ 2 K+ [cytosol] + ADP [cytosol] + Phosphate [cytosol] + H+ [cytosol] + 3 Na+ [cytosol] | several | 3.6.3.9, 7.2.2.l | - | -
teichoicacid_rxn: Teichoic acid biosynthesis | N-Acetyl-beta-D-mannosaminyl-1,4-N-acetyl-D- glucosaminyldiphosphoundecaprenol + CDPglycerol → CMP + Teichoic acid | cytosol | - | - | -
rxn00953_c: L-Serine hydro-lyase (adding homocysteine) | L-Serine + Homocysteine ⇌ H2O + Cystathionine | cytosol | 4.2.1.22 | - | -
rxn10281_c: myristoyl-UDP-glucosyltransferase (monoglucosyl) | UDP-glucose + 1,2-Diacyl-sn-glycerol ditetradecanoyl ⇌ UDP + Monoglucosyl-1,2 dimyristoylglycerol | cytosol | - | - | -
rxn10272_c: myristoyl-UDP-glucosyltransferase (diglucosyl) | UDP-glucose + Monoglucosyl-1,2 dimyristoylglycerol ⇌ UDP + Diglucosyl-1,2 dimyristoylglycerol | cytosol | - | - | -
rxn35958_c: alcohol dehydrogenase [NAD(P)+] | NAD + H+ + Fenchyl alcohol ⇌ NADH + (R)-(+)-Citronellal | cytosol | 1.1.1.71 | - | -
rxn36480_c: Aldehyde Dehydrogenase [Nad(P)+] | (R)-(+)-Citronellal + H2O + NAD ⇌ NADH + Decanoate | cytosol | 1.2.1.5 | - | -
rxn09616_c: mevalonate kinase (ctp) | CTP + Mevalonic acid ⇌ H+ + CDP + 5-phosphomevalonate | cytosol | - | - | -
rxn08231_c: cardiolipin synthase (periplasmic, n-C18:0) | 2 Phosphatidylglycerol dioctadecanoyl ⇌ cardiolipin tetraoctadecanoyl + Glycerol | cytosol | - | - | -
rxn08224_c: cardiolipin hydrolase (periplasm, n-C18:0) | cardiolipin tetraoctadecanoyl + H2O ⇌ 1,2-dioctadecanoyl-sn-glycerol 3-phosphate + Phosphatidylglycerol dioctadecanoyl | cytosol | - | - | -

Genes: mcab:HXZ27_18455, mym:A176_005457, mtw:CQW49_04380, dao:Desac_1272, ade:Adeh_0571, slac:SKTS_23530, rbe:RBE_0973, caby:Cabys_1654, cpaf:C6V80_04745, ccro:CMC5_062170, tjr:TherJR_1765, gtl:EP073_00665, drm:Dred_1554, ssyi:EKG83_31635, hebr:AEBR_0662, afw:Anae109_2257, ddf:DEFDS_0225, gba:J421_2715, des:DSOUD_1807, ppsc:EHS13_20670, fpr:FP2_30300, dal:Dalk_2742, dku:Desku_2375, palc:A0T30_11260, bhz:ACR54_02708, fpa:FPR_21580, fpr:FP2_24430, rxy:Rxyl_1354, fpr:FP2_03890, apv:Apar_0977, fpr:FP2_09830, fpr:FP2_08640, fpr:FP2_24710, lbo:LBWT_17840, bcq:BCQ_2919, asm:MOUSESFB_0218, roc:HF520_02550, fpra:CG447_01210, hli:HLI_21600, tpz:Tph_c02620, len:LEP3755_00030, bcy:Bcer98_3768, cpo:COPRO5265_1143, bmyc:DJ92_2285, bcl:ABC2815, plan:A1s21148_07380, kzo:NCTC404_02059, cbol:CGC65_22710, psil:PMA3_18105, rob:CK5_16390, fpr:FP2_13750, rgn:RGna_06115, noa:BKM31_32915, now:GBF35_11770, mfol:DXT68_14260, fpr:FP2_13740, fsu:Fisuc_1091, fpr:FP2_22970, fpr:FP2_24380, fpr:FP2_30400, fpra:CG447_12025, pfla:Pflav_073950, noh:G5V57_16060, nth:Nther_0884, lagg:B0E33_10030, pcl:Pcal_1429, fpr:FP2_07890, dex:HWD60_19000, fpr:FP2_25090, fpra:CG447_13855, fpr:FP2_10480, lrs:PX52LOC_03356, tth:TT_P0220, kre:GWK63_13785, kna:B0W47_00985, bbrc:B7019_1755, bbp:BBPR_1114, hrr:HZS55_05840, hni:W911_04430, tmo:TMO_0687, cace:CACET_c13400, rva:Rvan_2159, bja:bll1475, asz:ASN_3690, pmob:HG718_01310, rpe:RPE_1761, fpr:FP2_19840, ag:BAC00523, badl:BADO_1639, bcv:Bcav_2396, fpa:FPR_17560, fpr:FP2_20880, fpr:FP2_20870, rle:pRL100135, fpr:FP2_25370, fpr:FP2_25360, fpr:FP2_25350, cnk:EG343_20535, fpr:FP2_31050, fpr:FP2_25730, fpr:FP2_25740, tep:TepRe1_2277, fpr:FP2_02540, llr:llh_0455, tav:G4V39_00700, fpr:FP2_24420, dak:DaAHT2_2074, jpo:G7058_11125, sjp:SJA_C2-01960, sta:STHERM_c19760, fpr:FP2_30640, bhan:CGC63_14720, svc:STVA_27230, ag:CAA35093, tae:TepiRe1_0055, bthv:CQJ30_15700, fpra:CG447_12320, fpr:FP2_21230, agv:OJF2_11670, rhj:HZY79_12550, dol:Dole_0633, hao:PCC7418_2790, fpr:FP2_16040, sgn:SGRA_0649